A KEGG organism pathway
Organism: Thalassovivens spotae (Prokaryotes > Bacteria > Alphaproteobacteria > Thalassovivens)
Genes are placed on KEGG's reference pathway by orthology. The organism may not use every step.
Only part of this genome's gene assignments is listed here.

Reactions:
Selenate => Adenylyl selenate. ATP + Selenate <=> Diphosphate + Adenylyl selenate (R04929, EC 2.7.7.4). Catalysed by sulfate adenylyltransferase subunit 2: cysD (UM181_02760).

This pathway is Selenocompound metabolism - Thalassovivens spotae.
KEGG pathway tspo00450
Class: Metabolism > Metabolism of other amino acids
